Organism: Glycine max
Source: MapMan bin assignment (PLAZA 5.0)

Genes assigned to this bin (4):
LOC100785901, LOC100802236, LOC100810595, LOC547851

MapMan bin: Protein homeostasis > protein quality control > ER Quality Control (ERQC) machinery > calnexin/calreticulin chaperone system > CNX-CRT cycle > lectin chaperone (CNX)
Identifier: 19.1.1.1.1.1
Parent bin: Protein homeostasis > protein quality control > ER Quality Control (ERQC) machinery > calnexin/calreticulin chaperone system > CNX-CRT cycle
